# Pyruvate metabolism - Metamycoplasma equirhinis
KEGG pathway meqr00620
Organism: Metamycoplasma equirhinis (Prokaryotes > Bacteria > Mycoplasmatota > Metamycoplasma)
The steps and any description are KEGG's general ones. This genome's genes are matched to them by orthology.
Class: Metabolism > Carbohydrate metabolism

## Reactions
Acetyl phosphate <=> Acetate. ATP + Acetate <=> ADP + Acetyl phosphate (R00315, EC 2.7.2.1). Catalysed by acetate kinase: ackA (JPM7_5260).
Phosphoenolpyruvate => Pyruvate. ATP + Pyruvate <=> ADP + Phosphoenolpyruvate (R00200, EC 2.7.1.40). Catalysed by pyruvate kinase: JPM7_0520.
Phosphoenolpyruvate => Pyruvate. Nucleoside triphosphate + Pyruvate <=> NDP + Phosphoenolpyruvate (R02320, EC 2.7.1.40). Catalysed by pyruvate kinase: JPM7_0520.
(S)-Lactate <=> Pyruvate. (S)-Lactate + NAD+ <=> Pyruvate + NADH + H+ (R00703, EC 1.1.1.27). Catalysed by L-lactate dehydrogenase: ldh (JPM7_0830).
